Pyruvate fermentation in Pseudanabaena biceps PCC 7429

Class: Fermentation. Proteins placed by automatic annotation (unreviewed entries).

Sub-pathway: formate from pyruvate
Step 1 of 1: formate C-acetyltransferase (EC 2.3.1.54). Genes: Pse7429DRAFT_2867 (L8MVW7)
  formate + acetyl-CoA = pyruvate + CoA [RHEA:11844]
